plant sterol biosynthesis II

Organism: Triticum urartu
Source: WheataCyc enzyme list, placed on PMN pathways by enzyme name (computationally predicted pathway/genome database)

Steps:
[epoxysqualene biosynthesis]
1. 2 (2E,6E)-farnesyl diphosphate + NAD(P)H + H+ <=> squalene + 2 diphosphate + NAD(P)+ (EC 2.5.1.21; RXN-13162)
   enzyme: squalene synthase, encoded by TuG1812G0500004741.01
2. squalene + dioxygen + a reduced [NADPH-hemoprotein reductase] => (3S)-2,3-epoxy-2,3-dihydrosqualene + H2O + an oxidized [NADPH-hemoprotein reductase] (EC 1.14.14.17; SQUALENE-MONOOXYGENASE-RXN)
   enzyme: squalene,NADPH:oxygen oxidoreductase (2,3-epoxidizing), encoded by TuG1812G0400002800.01
3. (3S)-2,3-epoxy-2,3-dihydrosqualene => cycloartenol (EC 5.4.99.8; CYCLOARTENOL-SYNTHASE-RXN)
   enzyme: cycloartenol synthase, encoded by TuG1812G0600001127.01, TuG1812G0600001132.01, TuG1812G0500000079.01, TuG1812G0200004346.01
4. cycloartenol + 2 ferrocytochrome b5 + dioxygen + 2 H+ => 4α-hydroxymethyl,4β,14α-dimethyl-9β,19-cyclo-5α-cholest-24-en-3β-ol + 2 ferricytochrome b5 + H2O (EC 1.14.13; RXN-11946)
   no enzyme is linked to this step in the database
5. 4α-hydroxymethyl,4β,14α-dimethyl-9β,19-cyclo-5α-cholest-24-en-3β-ol + 2 ferrocytochrome b5 + dioxygen + 2 H+ => 4α-formyl,4β,14α-dimethyl-9β,19-cyclo-5α-cholest-24-en-3β-ol + 2 ferricytochrome b5 + 2 H2O (EC 1.14.13; RXN-11947)
   no enzyme is linked to this step in the database
6. 4α-formyl,4β,14α-dimethyl-9β,19-cyclo-5α-cholest-24-en-3β-ol + 2 ferrocytochrome b5 + dioxygen + H+ => 4α-carboxy,4β,14α-dimethyl-9β,19-cyclo-5α-cholest-24-en-3β-ol + 2 ferricytochrome b5 + H2O (EC 1.14.13; RXN-11948)
   no enzyme is linked to this step in the database
7. 4α-carboxy,4β,14α-dimethyl-9β,19-cyclo-5α-cholest-24-en-3β-ol + NAD+ => 4α,14α-dimethyl-9β,19-cyclo-5α-cholest-24-en-3-one + NADH + CO2 (EC 1.1.1; RXN-11949)
   no enzyme is linked to this step in the database
8. 2 H+ + 2 NADPH + 4α,14α-dimethyl-9β,19-cyclo-5α-cholest-24-en-3-one => 2 NADP+ + 2 4α,14α-dimethyl-9β,19-cyclo-5α-cholest-24-en-3β-ol (EC 1.1.1; RXN-11950)
   no enzyme is linked to this step in the database
9. 4α,14α-dimethyl-9β,19-cyclo-5α-cholest-24-en-3β-ol => 4α,14α-dimethyl-5α-cholesta-8,24-dien-3β-ol (EC 5.5.1; RXN-11876)
   no enzyme is linked to this step in the database
10. 4α,14α-dimethyl-5α-cholesta-8,24-dien-3β-ol + 3 dioxygen + 3 reduced [NADPH-hemoprotein reductase] => 4α-methyl-5α-cholesta-8,14,24-trien-3β-ol + formate + 4 H2O + 3 oxidized [NADPH-hemoprotein reductase] + H+ (EC 1.14.14.154; RXN-11881)
   no enzyme is linked to this step in the database
11. 4α-methyl-5α-cholesta-8,14,24-trien-3β-ol + NADPH + H+ => 4α-methyl-zymosterol + NADP+ (EC 1.3.1; RXN-11878)
   no enzyme is linked to this step in the database
12. 4α-methyl-zymosterol <=> 4α-methyl-5α-cholesta-7,24-dien-3β-ol (EC 5.3.3.5; RXN-11884)
   no enzyme is linked to this step in the database
13. 4α-methyl-5α-cholesta-7,24-dien-3β-ol + dioxygen + 2 ferrocytochrome b5 + 2 H+ => 4α-hydroxymethyl-5α-cholesta-7,24-dien-3β-ol + 2 ferricytochrome b5 + H2O (EC 1.14.13; RXN-11956)
   no enzyme is linked to this step in the database
14. 4α-hydroxymethyl-5α-cholesta-7,24-dien-3β-ol + dioxygen + 2 ferrocytochrome b5 + 2 H+ => 4α-formyl-5α-cholesta-7,24-dien-3β-ol + 2 ferricytochrome b5 + 2 H2O (EC 1.14.13; RXN-11957)
   no enzyme is linked to this step in the database
15. 4α-formyl-5α-cholesta-7,24-dien-3β-ol + dioxygen + 2 ferrocytochrome b5 + H+ => 4α-carboxy-5α-cholesta-7,24-dien-3β-ol + 2 ferricytochrome b5 + H2O (EC 1.14.13; RXN-11958)
   no enzyme is linked to this step in the database
16. 4α-carboxy-5α-cholesta-7,24-dien-3β-ol + NAD+ => 5α-cholesta-7,24-dien-3-one + NADH + CO2 (EC 1.1.1.eh; RXN-11959)
   no enzyme is linked to this step in the database
17. 2 H+ + 2 NADPH + 5α-cholesta-7,24-dien-3-one => 2 NADP+ + 2 5α-cholesta-7,24-dien-3β-ol (EC 1.1.1; RXN-11961)
   no enzyme is linked to this step in the database
18. 5α-cholesta-7,24-dien-3β-ol + 2 ferrocytochrome b5 + dioxygen + 2 H+ => 7-dehydrodesmosterol + 2 ferricytochrome b5 + 2 H2O (EC 1.14.19.20; RXN-11887)
   no enzyme is linked to this step in the database
19. 7-dehydrodesmosterol + NADPH + H+ => desmosterol + NADP+ (EC 1.3.1.21; RXN66-27)
   no enzyme is linked to this step in the database
20. desmosterol + NADPH + H+ => cholesterol + NADP+ (EC 1.3.1.72; RXN66-28)
   no enzyme is linked to this step in the database

Genes (6): TuG1812G0500004741.01, TuG1812G0400002800.01, TuG1812G0600001127.01, TuG1812G0600001132.01, TuG1812G0500000079.01, TuG1812G0200004346.01

Identifier: PWY-6663
Synonyms: cholesterol biosynthesis IV (plants)
Pathway class: Triterpenoid Biosynthesis; Sterol Biosynthesis
Sub-pathways: epoxysqualene biosynthesis
Linked pathways: (2E,6E)-farnesyl diphosphate -> trans, trans-farnesyl diphosphate biosynthesis
Evidence in the reference record: computational

Summary (from the reference record of this pathway):
General Background Sterols are isoprenoid-derived molecules that have essential functions in eukaryotes in general, and in higher plants in particular. In vertebrates cholesterol is by far the major sterol, whereas a mixture of various sterols is present in higher plants: sitosterol (usually predominant), stigmasterol, campesterol, isofucosterol, brassicasterol and cholesterol. Sterols are present in three forms: free sterols (the major form with a free 3β-hydroxyl), steryl esters and steryl glucosides. Free sterols are integral components of the membrane lipid bilayer and thus interact with some molecular species of phosphoglycero(sphingo) lipids. The extent of this interaction plays a functional role in the regulation of membrane fluidity and permeability. Sterols have also been shown to play important roles in embryonic development of vertebrates and the formation of membrane microdomains (rafts), which may constitute signaling centers for multiple pathways [PMID 11278759]. Finally, sterols are precursors of compounds with a high physiological activity such as brassinosteroids, an important class of plant hormones involved in growth and development [PMID 8602526], ecdysteroids in invertebrates [PMID 7791536] and plants, and antheridiol and oogoniols, sexual pheromones of aquatic fungi belonging to the saprolegniale class [PMID 1913877]. In plants: There is evidence that cholesterol is made in small amounts in Arabidopsis [PMID 12215500, 11319028] and pea [PMID 10198111] under normal conditions, though it may be present at higher levels in some members of the Solanaceae family [PMID 15377227, 12692338], such as potato [PMID 12692338]. In Arabidopsis this level rises when upstream enzymatic activities are disrupted [PMID 12215500, 11319028, 15078327, 12100483]. While our knowledge of the major sterol biosynthesis pathway in plants (see plant sterol biosynthesis I) has benefitted greatly from the study of Arabidopsis thaliana and the accumulated intermediates that form when key biosynthetic enzymes are inactivated through mutation, this research has not fully clarified the path of cholesterol biosynthesis in this species. Similar questions remain about the biosynthesis of cholesterol in other plant species. For example, alternative pathways that utilize lanosterol may exist [PMID 19139393]. However, the steps depicted in this pathway involve the same sequence of enzymatic modifications described in plant sterol biosynthesis I and may involve many of the same enzymes.
